L-threonine biosynthesis in Leptospira jelokensis

Class: Amino-acid biosynthesis. Proteins placed by automatic annotation (unreviewed entries).

Sub-pathway: L-threonine from L-aspartate
Step 1 of 5: aspartate kinase (EC 2.7.2.4). Genes: EHQ62_12075 (A0A4Z1A2G4)
  L-aspartate + ATP = 4-phospho-L-aspartate + ADP [RHEA:23776]
Step 3 of 5: homoserine dehydrogenase (EC 1.1.1.3). Genes: EHQ62_12630 (A0A4Z0ZSW1)
  L-homoserine + NADP(+) = L-aspartate 4-semialdehyde + NADPH + H(+) [RHEA:15761]
Step 4 of 5: homoserine kinase (EC 2.7.1.39). Genes: thrB (EHQ62_04855, A0A4Z1A1U6)
  L-homoserine + ATP = O-phospho-L-homoserine + ADP + H(+) [RHEA:13985]

Not placed at a step:
Other members. Genes: asd (EHQ62_14560, A0A4Z0ZXS4)
